Organism: Cylindrospermopsis raciborskii N8, genome GCF_018139025.1 (Cyanobacteriota); 6 of 11 orthologous groups of one pathway present.

- ThiC, 4-amino-2-methyl-5-hydroxymethylpyrimidine (HMP) synthase ThiC (COG0422; EC 4.1.99.17): J9B92_RS01345 (WP_057176904.1, 457 aa)
- ThiS, Sulfur carrier protein ThiS (COG2104): J9B92_RS08945 (WP_006275670.1, 68 aa)
- ThiE, Thiamine monophosphate synthase (COG0352; EC 2.5.1.3): J9B92_RS12605 (WP_102939288.1, 334 aa)
- ThiG, Thiazole synthase ThiGH, ThiG subunit (COG2022; EC 2.8.1.10): J9B92_RS10455 (WP_006276197.1, 649 aa)
- ThiH, 2-iminoacetate synthase ThiH (COG1060; EC 4.1.99.19): J9B92_RS14595 (WP_057178478.1, 399 aa), J9B92_RS17230 (WP_057176965.1, 311 aa)
- ThiL, Thiamine monophosphate kinase (COG0611; EC 2.7.4.16): J9B92_RS10615 (WP_057178926.1, 354 aa)
Not found in this genome: ThiD (COG0351), ThiI (COG0301), ThiM (COG2145), ThiN (COG1564), ThiR (COG1992)

Pathway or system: Thiamine biosynthesis.
